# Tuberculosis - Candidatus Mycobacterium wuenschmannii
KEGG pathway mwu05152
Organism: Candidatus Mycobacterium wuenschmannii (Prokaryotes > Bacteria > Actinomycetota > Mycobacterium)
The steps and any description are KEGG's general ones. This genome's genes are matched to them by orthology.
Class: Human Diseases > Infectious disease: bacterial

Tuberculosis, or TB, is an infectious disease caused by Mycobacterium tuberculosis. One third of the world's population is thought to be infected with TB. About 90% of those infected result in latent infections, and about 10% of latent infections develop active diseases when their immune system is impaired due to the age, other diseases such as AIDS or exposure to immunosuppressive drugs. TB is transmitted through the air and primarily attacks the lungs, then it can spread by the circulatory system to other parts of body. Once TB bacilli have entered the host by the respiratory route and infected macrophages in the lungs, they interfere with phagosomal maturation, antigen presentation, apoptosis and host immune system to establish persistent or latent infection.

## Genes
PT015_16955: MBL fold metallo-hydrolase [K14952]
PT015_02975: lipoprotein LpqH [K14953]
PT015_16640: lipoprotein LpqH [K14953]
PT015_20575: lipoprotein LpqH [K14953]
PT015_03805: LppX_LprAFG lipoprotein [K14954]
pstS (PT015_09075): phosphate ABC transporter substrate-binding protein PstS [K02040]
pstS (PT015_14270): phosphate ABC transporter substrate-binding protein PstS [K02040]
pstS (PT015_14290): phosphate ABC transporter substrate-binding protein PstS [K02040]
pstS (PT015_14500): phosphate ABC transporter substrate-binding protein PstS [K02040]
pstS (PT015_22465): phosphate ABC transporter substrate-binding protein PstS [K02040]
pstS (PT015_23595): phosphate ABC transporter substrate-binding protein PstS [K02040]
dnaK (PT015_20195): molecular chaperone DnaK [K04043]
groL (PT015_20795): chaperonin GroEL [K04077; EC 5.6.1.7]
groL (PT015_22935): chaperonin GroEL [K04077; EC 5.6.1.7]
PT015_03320: WXG100 family type VII secretion target [K14956]
esxG (PT015_03970): type VII secretion system protein EsxG [K14956]
PT015_03975: WXG100 family type VII secretion target [K14956]
PT015_05550: WXG100 family type VII secretion target [K14956]
PT015_10855: WXG100 family type VII secretion target [K14956]
PT015_12045: WXG100 family type VII secretion target [K14956]
PT015_12305: WXG100 family type VII secretion target [K14956]
PT015_12310: WXG100 family type VII secretion target [K14956]
PT015_17205: hypothetical protein [K14956]
PT015_17210: hypothetical protein [K14956]
esxG (PT015_19780): type VII secretion system protein EsxG [K14956]
PT015_19785: WXG100 family type VII secretion target [K14956]
PT015_21200: WXG100 family type VII secretion target [K14956]
PT015_21205: WXG100 family type VII secretion target [K14956]
PT015_22835: WXG100 family type VII secretion target [K14956]
PT015_22840: WXG100 family type VII secretion target [K14956]
PT015_03315: WXG100 family type VII secretion target [K14956]
PT015_05545: WXG100 family type VII secretion target [K14956]
PT015_10850: WXG100 family type VII secretion target [K14956]
PT015_12040: WXG100 family type VII secretion target [K14956]
PT015_20500: serine/threonine-protein kinase PknG [K14949; EC 2.7.11.1]
